Vesicle trafficking > exocytic trafficking > Exocyst complex > component SEC15
Solanum tuberosum, MapMan bin assignment (PLAZA 5.0)

Identifier: 22.5.1.7
Parent bin: Vesicle trafficking > exocytic trafficking > Exocyst complex

Genes assigned to this bin (1):
- LOC102585215 (exocyst complex component SEC15A)
